Organism: Chara braunii
Source: MapMan bin assignment (PLAZA 5.0)

Genes assigned to this bin (3):
- CBR_g24160
- CBR_g24162
- CBR_g40095

MapMan bin: Cellular respiration > oxidative phosphorylation > alternative NAD(P)H dehydrogenase activities > alternative oxidase (AOx)
Identifier: 2.4.2.2
Parent bin: Cellular respiration > oxidative phosphorylation > alternative NAD(P)H dehydrogenase activities
